One subsystem of EMBL GEMs Lentibacillus amyloliquefaciens LAM0015, a genome-scale metabolic model of Lentibacillus amyloliquefaciens LAM0015: 37 reactions and 20 genes.
The model file names no subsystems; reactions are grouped by the subsystem or pathway that their identifiers have in BiGG, VMH, KEGG or MetaCyc, so a group may be only a fragment of its pathway.

1. Acetyl-CoA C-acyltransferase (decanoyl-CoA) (r), EC 2.3.1.9
   3-Oxododecanoyl-CoA + CoA → Acetyl-CoA + Decanoyl-CoA (n-C10:0CoA)  (cytosol)
   Genes: WP_068441250.1 or WP_068447876.1

2. Acetyl-CoA C-acetyltransferase, EC 2.3.1.9
   2 Acetyl-CoA ⇌ Acetoacetyl-CoA + CoA  (cytosol)
   Genes: WP_068441250.1 or WP_068445215.1 or WP_068446812.1 or WP_068447876.1

3. 3-hydroxyacyl-CoA dehydrogenase (acetoacetyl-CoA), EC 1.1.1.35
   Acetoacetyl-CoA + H+ + NADH ⇌ (S)-3-Hydroxybutanoyl-CoA + NAD+  (cytosol)
   Genes: WP_082684248.1

4. 3-hydroxyacyl-CoA dehydratase (3-hydroxybutanoyl-CoA), EC 4.2.1.55
   (S)-3-Hydroxybutanoyl-CoA ⇌ Crotonoyl-CoA + H2O  (cytosol)
   Genes: WP_068440797.1 or WP_068444809.1

5. Acyl-CoA dehydrogenase (butanoyl-CoA), EC 1.3.99.3
   Butanoyl-CoA + FAD ⇌ Crotonoyl-CoA + FADH2  (cytosol)
   Genes: WP_068445233.1 or WP_068445349.1

6. Acetyl-CoA C-acyltransferase (butanoyl-CoA) (r), EC 2.3.1.9
   Acetyl-CoA + Butanoyl-CoA ⇌ 3-Oxohexanoyl-CoA + CoA  (cytosol)
   Genes: WP_068440111.1 or WP_068441250.1 or WP_068447876.1

7. 3-hydroxyacyl-CoA dehydrogenase (3-oxohexanoyl-CoA), EC 1.1.1.35
   3-Oxohexanoyl-CoA + H+ + NADH ⇌ (S)-3-Hydroxyhexanoyl-CoA + NAD+  (cytosol)
   Genes: WP_068440106.1 or WP_082684248.1

8. 3-hydroxyacyl-CoA dehydratase (3-hydroxyhexanoyl-CoA), EC 4.2.1.74
   (S)-3-Hydroxyhexanoyl-CoA ⇌ H2O + Trans-Hex-2-enoyl-CoA  (cytosol)
   Genes: WP_068440797.1 or WP_068442319.1 or WP_068443385.1 or WP_068444809.1

9. Acyl-CoA dehydrogenase (hexanoyl-CoA), EC 1.3.99.3
   FAD + Hexanoyl-CoA (n-C6:0CoA) ⇌ FADH2 + Trans-Hex-2-enoyl-CoA  (cytosol)
   Genes: WP_068445233.1 or WP_068445349.1

10. Acetyl-CoA C-acyltransferase (hexanoyl-CoA) (r), EC 2.3.1.9
   Acetyl-CoA + Hexanoyl-CoA (n-C6:0CoA) ⇌ 3-Oxooctanoyl-CoA + CoA  (cytosol)
   Genes: WP_068440111.1 or WP_068441250.1 or WP_068447876.1

11. 3-hydroxyacyl-CoA dehydrogenase (3-oxooctanoyl-CoA), EC 1.1.1.35
   3-Oxooctanoyl-CoA + H+ + NADH ⇌ (S)-3-Hydroxyoctanoyl-CoA + NAD+  (cytosol)
   Genes: WP_068440106.1 or WP_082684248.1

12. 3-hydroxyacyl-CoA dehydratase (3-hydroxyoctanoyl-CoA), EC 4.2.1.74
   (S)-3-Hydroxyoctanoyl-CoA ⇌ H2O + Trans-Oct-2-enoyl-CoA  (cytosol)
   Genes: WP_068440797.1 or WP_068442319.1 or WP_068443385.1 or WP_068444809.1

13. Acyl-CoA dehydrogenase (octanoyl-CoA), EC 1.3.99.3
   FAD + Octanoyl-CoA (n-C8:0CoA) ⇌ FADH2 + Trans-Oct-2-enoyl-CoA  (cytosol)
   Genes: WP_068445233.1

14. Acetyl-CoA C-acyltransferase (octanoyl-CoA) (r), EC 2.3.1.9
   Acetyl-CoA + Octanoyl-CoA (n-C8:0CoA) ⇌ 3-Oxodecanoyl-CoA + CoA  (cytosol)
   Genes: WP_068440111.1 or WP_068441250.1 or WP_068447876.1

15. 3-hydroxyacyl-CoA dehydrogenase (3-oxodecanoyl-CoA), EC 1.1.1.35
   3-Oxodecanoyl-CoA + H+ + NADH ⇌ (S)-3-Hydroxydecanoyl-CoA + NAD+  (cytosol)
   Genes: WP_068440106.1 or WP_082684248.1

16. 3-hydroxyacyl-CoA dehydratase (3-hydroxydecanoyl-CoA), EC 4.2.1.74
   (S)-3-Hydroxydecanoyl-CoA ⇌ Trans-Dec-2-enoyl-CoA + H2O  (cytosol)
   Genes: WP_068440797.1 or WP_068442319.1 or WP_068443385.1 or WP_068444809.1

17. Acyl-CoA dehydrogenase (decanoyl-CoA), EC 1.3.99.3
   Decanoyl-CoA (n-C10:0CoA) + FAD ⇌ Trans-Dec-2-enoyl-CoA + FADH2  (cytosol)
   Genes: WP_068445233.1

18. Acetyl-CoA C-acyltransferase (dodecanoyl-CoA) (r), EC 2.3.1.9
   Acetyl-CoA + Dodecanoyl-CoA (n-C12:0CoA) ⇌ 3-Oxotetradecanoyl-CoA + CoA  (cytosol)
   Genes: WP_068441250.1 or WP_068447876.1

19. 3-hydroxyacyl-CoA dehydrogenase (3-oxotetradecanoyl-CoA), EC 1.1.1.35
   3-Oxotetradecanoyl-CoA + H+ + NADH ⇌ (S)-3-Hydroxytetradecanoyl-CoA + NAD+  (cytosol)
   Genes: WP_068440106.1 or WP_082684248.1

20. 3-hydroxyacyl-CoA dehydratase (3-hydroxytetradecanoyl-CoA), EC 4.2.1.74
   (S)-3-Hydroxytetradecanoyl-CoA ⇌ H2O + Trans-Tetradec-2-enoyl-CoA  (cytosol)
   Genes: WP_068440797.1 or WP_068442319.1 or WP_068443385.1 or WP_068444809.1

21. Acyl-CoA dehydrogenase (tetradecanoyl-CoA), EC 1.3.99.3
   FAD + Tetradecanoyl-CoA (n-C14:0CoA) ⇌ FADH2 + Trans-Tetradec-2-enoyl-CoA  (cytosol)
   Genes: WP_068445233.1

22. 3-cis-2-trans-enoyl-CoA isomerase, EC 5.3.3.8
   Tetradecenoyl-CoA (n-C14:1CoA) ⇌ Trans-Tetradec-2-enoyl-CoA  (cytosol)
   Genes: WP_068440797.1 or WP_068444809.1

23. Acetyl-CoA C-acyltransferase (tetradecanoyl-CoA) (r), EC 2.3.1.9
   Acetyl-CoA + Tetradecanoyl-CoA (n-C14:0CoA) ⇌ 3-Oxohexadecanoyl-CoA + CoA  (cytosol)
   Genes: WP_068440111.1 or WP_068441250.1 or WP_068447876.1

24. 3-hydroxyacyl-CoA dehydrogenase (3-oxohexadecanoyl-CoA), EC 1.1.1.35
   3-Oxohexadecanoyl-CoA + H+ + NADH ⇌ (S)-3-Hydroxyhexadecanoyl-CoA + NAD+  (cytosol)
   Genes: WP_068440106.1 or WP_082684248.1

25. 3-hydroxyacyl-CoA dehydratase (3-hydroxyhexadecanoyl-CoA), EC 4.2.1.74
   (S)-3-Hydroxyhexadecanoyl-CoA ⇌ H2O + Trans-Hexadec-2-enoyl-CoA  (cytosol)
   Genes: WP_068440797.1 or WP_068442319.1 or WP_068443385.1 or WP_068444809.1

26. Acyl-CoA dehydrogenase (hexadecanoyl-CoA), EC 1.3.99.3
   FAD + Palmitoyl-CoA (n-C16:0CoA) ⇌ FADH2 + Trans-Hexadec-2-enoyl-CoA  (cytosol)
   Genes: WP_068445233.1

27. 3-cis-2-trans-enoyl-CoA isomerase, EC 5.3.3.8
   Hexadecenoyl-CoA (n-C16:1CoA) ⇌ Trans-Hexadec-2-enoyl-CoA  (cytosol)
   Genes: WP_068440797.1 or WP_068444809.1

28. Acetyl-CoA acyltransferase (hexadecanoyl-CoA), (r)
   3-Oxooctadecanoyl-CoA + CoA ⇌ Acetyl-CoA + Palmitoyl-CoA (n-C16:0CoA)  (cytosol)
   Genes: WP_068447876.1

29. Acetyl-CoA carboxylase, EC 6.4.1.2
   Acetyl-CoA + ATP + Bicarbonate → ADP + H+ + Malonyl-CoA + Phosphate  (cytosol)
   Genes: (WP_068442317.1 and WP_082684129.1) or (WP_068442798.1 and WP_068442802.1 and WP_068443701.1 and WP_068443702.1 and WP_082684126.1)

30. Malonyl-CoA-ACP transacylase, EC 2.3.1.86
   Acyl carrier protein + Malonyl-CoA ⇌ CoA + Malonyl-[acyl-carrier protein]  (cytosol)

31. Acyl-CoA dehydrogenase (dodecanoyl-CoA), EC 1.3.99.3
   Dodecanoyl-CoA (n-C12:0CoA) + FAD → Trans-Dodec-2-enoyl-CoA + FADH2  (cytosol)
   Genes: WP_068445233.1

32. 3-hydroxyacyl-CoA dehydratase (3-hydroxydodecanoyl-CoA), EC 4.2.1.74
   (S)-3-Hydroxydodecanoyl-CoA ⇌ Trans-Dodec-2-enoyl-CoA + H2O  (cytosol)
   Genes: WP_068440797.1 or WP_068444809.1

33. Acyl-CoA dehydrogenase (octadecanoyl-CoA)
   FAD + Stearoyl-CoA (n-C18:0CoA) ⇌ FADH2 + Trans-Octadec-2-enoyl-CoA  (cytosol)
   Genes: WP_068445233.1

34. 3-cis-2-trans-enoyl-CoA isomerase, EC 5.3.3.8
   Octadecenoyl-CoA (n-C18:1CoA) ⇌ Trans-Octadec-2-enoyl-CoA  (cytosol)
   Genes: WP_068440797.1 or WP_068444809.1

35. 3-hydroxyacyl-CoA dehydratase (3-hydroxyoctadecanoyl-CoA), EC 4.2.1.134
   (S)-3-Hydroxyoctadecanoyl-CoA ⇌ H2O + Trans-Octadec-2-enoyl-CoA  (cytosol)
   Genes: WP_068440797.1 or WP_068444809.1

36. 3-hydroxyacyl-CoA dehydrogenase (3-oxododecanoyl-CoA), EC 1.1.1.35
   3-Oxododecanoyl-CoA + H+ + NADH ⇌ (S)-3-Hydroxydodecanoyl-CoA + NAD+  (cytosol)
   Genes: WP_068440106.1 or WP_082684248.1

37. 3-hydroxyacyl-CoA dehydrogenase (3-oxooctadecanoyl-CoA), peroxisomal, EC 1.1.1.35
   3-Oxooctadecanoyl-CoA + H+ + NADH ⇌ (S)-3-Hydroxyoctadecanoyl-CoA + NAD+  (cytosol)
   Genes: WP_082684248.1

Subsystem: Membrane Lipid Metabolism